Organism: Trichoderma atroviride IMI 206040. Proteins placed by automatic annotation (unreviewed entries).

Sub-pathway: prephenate from chorismate
Step 1 of 1: chorismate mutase (EC 5.4.99.5). Genes: TRIATDRAFT_320712 (G9P271)
  chorismate = prephenate [RHEA:13897]

Pathway: prephenate biosynthesis (metabolic intermediate biosynthesis) in Trichoderma atroviride IMI 206040.
